A KEGG organism pathway
Organism: Mycobacterium marinum M (Prokaryotes > Bacteria > Actinomycetota > Mycobacterium)
The steps and any description are KEGG's general ones. This genome's genes are matched to them by orthology.

[Genes]
* htpG (MMAR_3521): chaperone protein HtpG [K04079]
* metT (MMAR_5493): tRNA-Met [K14230]
* metU (MMAR_5495): tRNA-Phe [K14230]
* metT_1 (MMAR_5509): tRNA-Met [K14230]
* dnaK (MMAR_0637): chaperone protein DnaK [K04043]
* groEL2 (MMAR_0759): 60 kDa chaperonin 2 GroEL2 [K04077; EC 5.6.1.7]
* groEL1 (MMAR_1126): 60 kDa chaperone (GroEL1) [K04077; EC 5.6.1.7]

This pathway is Integrated stress response (ISR) signaling pathway - Mycobacterium marinum M.
KEGG pathway mmi04156
Class: Cellular Processes > Cell growth and death
